DTTP biosynthesis in Bartonella rattimassiliensis 15908

Class: Pyrimidine metabolism. Proteins placed by automatic annotation (unreviewed entries).

Member: thymidylate synthase (EC 2.1.1.45). Genes: thyA (MCY_01513, J1JEU2)
  dUMP + (6R)-5,10-methylene-5,6,7,8-tetrahydrofolate = 7,8-dihydrofolate + dTMP [RHEA:12104]
